Enzyme classification > EC_1 oxidoreductases > EC_1.3 oxidoreductase acting on CH-CH group of donor
Arabidopsis thaliana, MapMan bin assignment (MapMan store resource 532)

Identifier: 50.1.3
Parent bin: Enzyme classification > EC_1 oxidoreductases

Genes assigned to this bin (28):
AER, AT1G09400, AT1G17990, AT1G18020, AT1G19540, AT1G26320, AT1G75280, AT1G75290, AT1G75300, AT3G03080, AT3G56460, AT3G59845, AT4G21580, AT4G34540, AT4G39230, AT5G16010, AT5G16960, AT5G16980, AT5G16990, AT5G17000, AT5G37940, AT5G37980, AT5G38000, AT5G61510, HEMG2,
NQR, OPR1, OPR2
